Organism: Candidatus Campbellbacteria bacterium GW2011 OD1 34 28, genome GCA_001029775.1 (Other_Bacteria); 2 of 18 orthologous groups of one pathway present.

- VirB4, Type IV secretion system ATPase VirB4 (COG3451): UR58_C0001G0222 (AKM83939.1, 604 aa)
- VirD4, Type IV secretion/DNA transfer system ATPase VirD4/TraG/TraD (COG3505): UR58_C0001G0087 (AKM83804.1, 584 aa)
Not found in this genome: VirB1 (COG6031), VirB2 (COG3838), VirB3 (COG3702), VirB5 (COG6032), VirB6 (COG3704), VirB7 (COG6033), VirB8 (COG3736), VirB9 (COG3504), VirB10 (COG2948), VirB11 (COG0630), VirD2 (COG3843), VirJ (COG3946), TraF (COG4959), TrbD (COG5268), TrbF (COG3701), TrbL (COG3846)

Pathway or system: Type IV secretion system.
